Organism: Vibrio gigantis. Proteins placed by automatic annotation (unreviewed entries).

Member: acyl phosphate:glycerol-3-phosphate acyltransferase (EC 2.3.1.275). Genes: plsY (F4W18_25340, A0A5M9N6M8)
  an acyl phosphate + sn-glycerol 3-phosphate = a 1-acyl-sn-glycero-3-phosphate + phosphate [RHEA:34075]
Member: phosphate acyltransferase (EC 2.3.1.274). Genes: plsX (F4W18_14005, A0A5M9NTM6)
  a fatty acyl-[ACP] + phosphate = an acyl phosphate + holo-[ACP] [RHEA:42292]

Pathway: phospholipid metabolism (lipid metabolism) in Vibrio gigantis.
